Organism: Actinomadura hallensis. Proteins placed by automatic annotation (unreviewed entries).

Sub-pathway: menaquinol from 1,4-dihydroxy-2-naphthoate
Step 1 of 2: 1,4-dihydroxy-2-naphthoate polyprenyltransferase (EC 2.5.1.74). Genes: menA (FHX41_4104, A0A543IIH9)
  an all-trans-polyprenyl diphosphate + 1,4-dihydroxy-2-naphthoate + H(+) = a 2-demethylmenaquinol + CO2 + diphosphate [RHEA:26478]
Step 2 of 2: demethylmenaquinone methyltransferase (EC 2.1.1.163). Genes: menG (FHX41_5535, A0A543IMF9)
  a 2-demethylmenaquinol + S-adenosyl-L-methionine = a menaquinol + S-adenosyl-L-homocysteine + H(+) [RHEA:42640]

Not placed at a step:
Member: o-succinylbenzoate synthase (EC 4.2.1.113). Genes: menC (FHX41_2890, A0A543IF39)
  (1R,6R)-6-hydroxy-2-succinyl-cyclohexa-2,4-diene-1-carboxylate = 2-succinylbenzoate + H2O [RHEA:10196]
Member: 2-succinyl-5-enolpyruvyl-6-hydroxy-3-cyclohexene-1-carboxylic-acid synthase (EC 2.2.1.9). Genes: menD (FHX41_2891, A0A543IF44)
  isochorismate + 2-oxoglutarate + H(+) = 5-enolpyruvoyl-6-hydroxy-2-succinyl-cyclohex-3-ene-1-carboxylate + CO2 [RHEA:25593]
Member: 1,4-dihydroxy-2-naphthoyl-CoA synthase (EC 4.1.3.36). Genes: menB (FHX41_2889, A0A543IF73)
  2-succinylbenzoyl-CoA + H(+) = 1,4-dihydroxy-2-naphthoyl-CoA + H2O [RHEA:26562]

Pathway: menaquinone biosynthesis (quinol/quinone metabolism) in Actinomadura hallensis.
